Ribosome - Lacticaseibacillus pabuli
KEGG pathway lpab03010
Organism: Lacticaseibacillus pabuli (Prokaryotes > Bacteria > Bacilli > Lacticaseibacillus)
Genes are placed on KEGG's reference pathway by orthology. The organism may not use every step.
Only part of this genome's gene assignments is listed here.
Class: Genetic Information Processing > Translation

Genes
  rplA (PQ472_02740): large subunit ribosomal protein L1 [K02863]
  rplJ (PQ472_02745): large subunit ribosomal protein L10 [K02864]
  rplK (PQ472_02735): large subunit ribosomal protein L11 [K02867]
  rplN (PQ472_10220): large subunit ribosomal protein L14 [K02874]
  rplO (PQ472_10175): large subunit ribosomal protein L15 [K02876]
  rplP (PQ472_10235): large subunit ribosomal protein L16 [K02878]
  rplQ (PQ472_10135): large subunit ribosomal protein L17 [K02879]
  rplR (PQ472_10190): large subunit ribosomal protein L18 [K02881]
  rplT (PQ472_04735): large subunit ribosomal protein L20 [K02887]
  rplU (PQ472_05345): large subunit ribosomal protein L21 [K02888]
  rplV (PQ472_10245): large subunit ribosomal protein L22 [K02890]
  rplW (PQ472_10260): large subunit ribosomal protein L23 [K02892]
  rplX (PQ472_10215): large subunit ribosomal protein L24 [K02895]
  rpmA (PQ472_05350): large subunit ribosomal protein L27 [K02899]
  rpmB (PQ472_05460): large subunit ribosomal protein L28 [K02902]
  rpmC (PQ472_10230): large subunit ribosomal protein L29 [K02904]
  rplC (PQ472_10270): large subunit ribosomal protein L3 [K02906]
  rpmD (PQ472_10180): large subunit ribosomal protein L30 [K02907]
  rpmF (PQ472_06645): large subunit ribosomal protein L32 [K02911]
  rpmG (PQ472_02715): large subunit ribosomal protein L33 [K02913]
  rpmG (PQ472_09300): large subunit ribosomal protein L33 [K02913]
  rpmH (PQ472_00015): large subunit ribosomal protein L34 [K02914]
  rpmI (PQ472_04730): large subunit ribosomal protein L35 [K02916]
  rpmJ (PQ472_10155): large subunit ribosomal protein L36 [K02919]
  rplE (PQ472_10210): large subunit ribosomal protein L5 [K02931]
  rplL (PQ472_02750): large subunit ribosomal protein L7/L12 [K02935]
  rplI (PQ472_12175): large subunit ribosomal protein L9 [K02939]
  rpsA (PQ472_06555): small subunit ribosomal protein S1 [K02945]
  rpsK (PQ472_10145): small subunit ribosomal protein S11 [K02948]
  rpsL (PQ472_10295): small subunit ribosomal protein S12 [K02950]
  rpsM (PQ472_10150): small subunit ribosomal protein S13 [K02952]
  rpsO (PQ472_06735): small subunit ribosomal protein S15 [K02956]
  rpsP (PQ472_05535): small subunit ribosomal protein S16 [K02959]
  rpsQ (PQ472_10225): small subunit ribosomal protein S17 [K02961]
  rpsR (PQ472_12300): small subunit ribosomal protein S18 [K02963]
  rpsS (PQ472_10250): small subunit ribosomal protein S19 [K02965]
  rpsB (PQ472_05650): small subunit ribosomal protein S2 [K02967]
  rpsT (PQ472_06740): small subunit ribosomal protein S20 [K02968]
  rpsU (PQ472_05975): small subunit ribosomal protein S21 [K02970]
  rpsC (PQ472_10240): small subunit ribosomal protein S3 [K02982]
  rpsD (PQ472_07110): small subunit ribosomal protein S4 [K02986]
  rpsE (PQ472_10185): small subunit ribosomal protein S5 [K02988]
  rpsF (PQ472_12310): small subunit ribosomal protein S6 [K02990]
  rpsG (PQ472_10290): small subunit ribosomal protein S7 [K02992]
  rpsH (PQ472_10200): small subunit ribosomal protein S8 [K02994]
  rpsI (PQ472_10090): small subunit ribosomal protein S9 [K02996]
